Organism: Vaccinium macrocarpon
Source: MapMan bin assignment (PLAZA 5.0)

Genes assigned to this bin (3):
- vmacro14993
- vmacro20956
- vmacro21101

MapMan bin: Coenzyme metabolism > tetrahydrofolate metabolism > tetrahydrofolate (THF) interconversions > bifunctional 5,10-methylene-THF dehydrogenase and 5,10-methenyl-THF cyclohydrolase
Identifier: 7.5.7.2
Parent bin: Coenzyme metabolism > tetrahydrofolate metabolism > tetrahydrofolate (THF) interconversions
